L-homocysteine biosynthesis in Mesorhizobium australicum

Class: Amino-acid biosynthesis. Proteins placed by automatic annotation (unreviewed entries).

Sub-pathway: L-homocysteine from S-adenosyl-L-homocysteine
Step 1 of 1: adenosylhomocysteinase (EC 3.13.2.1). Genes: ahcY (SAMN02982922_0798, A0A1X7MVF9)
  S-adenosyl-L-homocysteine + H2O = L-homocysteine + adenosine [RHEA:21708]
